Phosphatidylethanolamine biosynthesis in Massilia aurea

Class: Phospholipid metabolism. Proteins placed by automatic annotation (unreviewed entries).

Sub-pathway: phosphatidylethanolamine from CDP-diacylglycerol
Step 2 of 2: phosphatidylserine decarboxylase (EC 4.1.1.65). Genes: psd (NM04_03420, A0A422QQD5), psd (HD842_000938, A0A7W9WXV4)
  a 1,2-diacyl-sn-glycero-3-phospho-L-serine + H(+) = a 1,2-diacyl-sn-glycero-3-phosphoethanolamine + CO2 [RHEA:20828]
